One subsystem of Roseitalea-porphyridii (paromita98/RECONSTRUCTION-OF-GENOME-SCALE-METABOLIC-MODEL), a genome-scale metabolic model of Roseitalea porphyridii: 7 reactions and 4 genes.

1. L-Glutamate 5-semialdehyde:NAD+ oxidoreductase, EC 1.2.1.88, 1.5.1.12
   H2O + NAD + L-Glutamate5-semialdehyde → 2 H+ + NADH + L-Glutamate  (cytosol)
   Genes: NZ_CP036532_1_2038273_2039709 or NZ_CP036532_1_2453856_2455208 or NZ_CP036532_1_3283718_3282306 or NZ_CP036532_1_674088_675506

2. L-glutamate 5-semialdehyde dehydratase (spontaneous)
   L-Glutamate5-semialdehyde → H2O + H+ + 1-Pyrroline-5-carboxylate  (cytosol)

3. (S)-1-pyrroline-5-carboxylate:NAD+ oxidoreductase, EC 1.2.1.88, 1.5.1.12
   2 H2O + NAD + 1-Pyrroline-5-carboxylate → H+ + NADH + L-Glutamate  (cytosol)
   Genes: NZ_CP036532_1_2038273_2039709 or NZ_CP036532_1_2453856_2455208 or NZ_CP036532_1_3283718_3282306 or NZ_CP036532_1_674088_675506

4. (S)-1-pyrroline-5-carboxylate:NADP+ oxidoreductase, EC 1.2.1.88, 1.5.1.12
   2 H2O + NADP + 1-Pyrroline-5-carboxylate → H+ + L-Glutamate + NADPH  (cytosol)
   Genes: NZ_CP036532_1_2038273_2039709 or NZ_CP036532_1_2453856_2455208 or NZ_CP036532_1_3283718_3282306 or NZ_CP036532_1_674088_675506

5. L-1-Pyrroline-3-hydroxy-5-carboxylate:NAD+ oxidoreductase, EC 1.2.1.88, 1.5.1.12
   2 H2O + NAD + 3-Hydroxy-L-1-pyrroline-5-carboxylate ⇌ H+ + NADH + 4-Hydroxy-L-glutamate  (cytosol)
   Genes: NZ_CP036532_1_2038273_2039709 or NZ_CP036532_1_2453856_2455208 or NZ_CP036532_1_3283718_3282306 or NZ_CP036532_1_674088_675506

6. L-1-Pyrroline-3-hydroxy-5-carboxylate:NADP+ oxidoreductase, EC 1.2.1.88, 1.5.1.12
   2 H2O + NADP + 3-Hydroxy-L-1-pyrroline-5-carboxylate ⇌ H+ + NADPH + 4-Hydroxy-L-glutamate  (cytosol)
   Genes: NZ_CP036532_1_2038273_2039709 or NZ_CP036532_1_2453856_2455208 or NZ_CP036532_1_3283718_3282306 or NZ_CP036532_1_674088_675506

7. L-erythro-4-Hydroxyglutamate:NAD+ oxidoreductase, EC 1.2.1.88, 1.5.1.12
   2 H+ + NADH + 4-Hydroxy-L-glutamate ⇌ H2O + NAD + L-4-Hydroxyglutamatesemialdehyde  (cytosol)
   Genes: NZ_CP036532_1_2038273_2039709 or NZ_CP036532_1_2453856_2455208 or NZ_CP036532_1_3283718_3282306 or NZ_CP036532_1_674088_675506

Genes: NZ_CP036532_1_2038273_2039709, NZ_CP036532_1_2453856_2455208, NZ_CP036532_1_3283718_3282306, NZ_CP036532_1_674088_675506

Subsystem: ethylene biosynthesis II (microbes)